EMBL GEMs Patulibacter minatonensis DSM 18081: Amino acids and related molecules
Organism: Patulibacter minatonensis DSM 18081
6 reactions and 6 genes.
The model file names no subsystems; reactions are grouped by the subsystem or pathway that their identifiers have in BiGG, VMH, KEGG or MetaCyc, so a group may be only a fragment of its pathway.

1. Gamma glutamyltransferase (GGTAe2), EC 3.4.19, 3.4.19.13
   Reduced glutathione + H2O <-> Cys-Gly + L-Glutamate  (extracellular space)
   Genes: WP_026911804.1

2. Imidazole glycerol 3 phosphate synthase (IG3PS_1), EC 2.4.2.-, 4.1.3.-, 4.3.2.
   L-Glutamine + 5-[(5-phospho-1-deoxyribulos-1-ylamino)methylideneamino]-1-(5-phosphoribosyl)imidazole-4-carboxamide -> 5-Amino-1-(5-Phospho-D-ribosyl)imidazole-4-carboxamide + D-erythro-1-(Imidazol-4-yl)glycerol 3-phosphate + L-Glutamate + 2 H+  (cytosol)
   Genes: WP_026912212.1

3. Imidazoleglycerol phosphate dehydratase (IGPDH_1), EC 4.2.1.19
   D-erythro-1-(Imidazol-4-yl)glycerol 3-phosphate + H+ -> H2O + 3-(Imidazol-4-yl)-2-oxopropyl phosphate  (cytosol)
   Genes: WP_026912215.1

4. Histidinol phosphate transaminase (HSTPTr), EC 2.6.1.9
   L-Glutamate + 3-(Imidazol-4-yl)-2-oxopropyl phosphate -> 2-Oxoglutarate + H+ + L-Histidinol phosphate  (cytosol)
   Genes: WP_084270117.1

5. Ornithine carbamoyltransferase (OCBT_1), EC 2.1.3.3
   Carbamoyl phosphate + L Ornithine <-> L-Citrulline + H+ + Phosphate  (cytosol)
   Genes: WP_026910680.1

6. Phosphoribosyl AMP cyclohydrolase (PRAMPC_1), EC 3.5.4.19
   H+ + H2O + 1-(5-Phosphoribosyl)-AMP -> 1-(5-Phosphoribosyl)-5-[(5-phosphoribosylamino)methylideneamino]imidazole-4-carboxamide  (cytosol)
   Genes: WP_026912568.1

Genes: WP_026911804.1, WP_084270117.1, WP_026912212.1, WP_026912215.1, WP_026910680.1, WP_026912568.1